Organism: Mesobacillus selenatarsenatis SF-1. Proteins placed by automatic annotation (unreviewed entries).

Sub-pathway: (S)-tetrahydrodipicolinate from L-aspartate
Step 1 of 4: aspartate kinase (EC 2.7.2.4). Genes: SAMD00020551_3153 (A0A0A8X7J4), SAMD00020551_4137 (A0A0A8XCV1)
  L-aspartate + ATP = 4-phospho-L-aspartate + ADP [RHEA:23776]
Step 2 of 4: aspartate-semialdehyde dehydrogenase (EC 1.2.1.11). Genes: asd (SAMD00020551_3154, A0A0A8X507)
  L-aspartate 4-semialdehyde + phosphate + NADP(+) = 4-phospho-L-aspartate + NADPH + H(+) [RHEA:24284]
Step 3 of 4: 4-hydroxy-tetrahydrodipicolinate synthase (EC 4.3.3.7). Genes: dapA (SAMD00020551_3152, A0A0A8XA24)
  L-aspartate 4-semialdehyde + pyruvate = (2S,4S)-4-hydroxy-2,3,4,5-tetrahydrodipicolinate + H2O + H(+) [RHEA:34171]
Step 4 of 4: 4-hydroxy-tetrahydrodipicolinate reductase (EC 1.17.1.8). Genes: dapB (SAMD00020551_0754, A0A0A8X050)
  (S)-2,3,4,5-tetrahydrodipicolinate + NAD(+) + H2O = (2S,4S)-4-hydroxy-2,3,4,5-tetrahydrodipicolinate + NADH + H(+) [RHEA:35323]
  (S)-2,3,4,5-tetrahydrodipicolinate + NADP(+) + H2O = (2S,4S)-4-hydroxy-2,3,4,5-tetrahydrodipicolinate + NADPH + H(+) [RHEA:35331]

Sub-pathway: LL-2,6-diaminopimelate from (S)-tetrahydrodipicolinate (acetylase route)
Step 1 of 3: tetrahydrodipicolinate N-acetyltransferase (EC 2.3.1.89). Genes: dapH (SAMD00020551_1937, A0A0A8X6M9)
  (S)-2,3,4,5-tetrahydrodipicolinate + acetyl-CoA + H2O = L-2-acetamido-6-oxoheptanedioate + CoA [RHEA:13085]
Step 3 of 3: N-acetyldiaminopimelate deacetylase (EC 3.5.1.47). Genes: SAMD00020551_1939 (A0A0A8X1I3)
  N-acetyl-(2S,6S)-2,6-diaminopimelate + H2O = (2S,6S)-2,6-diaminopimelate + acetate [RHEA:20405]

Sub-pathway: DL-2,6-diaminopimelate from LL-2,6-diaminopimelate
Step 1 of 1: diaminopimelate epimerase (EC 5.1.1.7). Genes: dapF (SAMD00020551_4957, A0A0A8XCH3)
  (2S,6S)-2,6-diaminopimelate = meso-2,6-diaminopimelate [RHEA:15393]

Sub-pathway: L-lysine from DL-2,6-diaminopimelate
Step 1 of 1: diaminopimelate decarboxylase (EC 4.1.1.20). Genes: lysA (SAMD00020551_1969, A0A0A8X467)
  meso-2,6-diaminopimelate + H(+) = L-lysine + CO2 [RHEA:15101]

Pathway: L-lysine biosynthesis via DAP pathway (amino-acid biosynthesis) in Mesobacillus selenatarsenatis SF-1.
